Pathway: Taurine and hypotaurine metabolism - Mycolicibacterium phlei
KEGG pathway mphl00430
Organism: Mycolicibacterium phlei (Prokaryotes > Bacteria > Actinomycetota > Mycolicibacterium)
Genes are placed on KEGG's reference pathway by orthology. The organism may not use every step.
Only part of this genome's gene assignments is listed here.
Class: Metabolism > Metabolism of other amino acids

Phosphate acetyltransferase-acetate kinase pathway, acetyl-CoA => acetate (module M00579, complete in this genome):
(1) Acetyl-CoA <=> Acetyl phosphate. Acetyl-CoA + Orthophosphate <=> CoA + Acetyl phosphate (R00230, EC 2.3.1.8). Catalysed by phosphate acetyltransferase: pta (MPHLCCUG_04644).
(2) Acetyl phosphate <=> Acetate. ATP + Acetate <=> ADP + Acetyl phosphate (R00315, EC 2.7.2.1). Catalysed by acetate kinase: ackA (MPHLCCUG_04643).

Further reactions:
L-Cysteate => Taurine. L-Cysteate <=> Taurine + CO2 (R01682, EC 4.1.1.15). Catalysed by glutamate decarboxylase: gadB (MPHLCCUG_01428).
2-Oxoglutarate + Taurine => L-Glutamate + Sulfoacetaldehyde. Taurine + 2-Oxoglutarate <=> Sulfoacetaldehyde + L-Glutamate (R01684, EC 2.6.1.55). Catalysed by taurine---2-oxoglutarate transaminase: tpa_2 (MPHLCCUG_04432).
L-Glutamate => 2-Oxoglutarate. L-Glutamate + NAD+ + H2O <=> 2-Oxoglutarate + Ammonia + NADH + H+ (R00243, EC 1.4.1.2). Catalysed by glutamate dehydrogenase: gdh (MPHLCCUG_03643).
Taurine => 5-L-Glutamyl-taurine. (5-L-Glutamyl)-peptide + Taurine <=> Peptide + 5-L-Glutamyl-taurine (R01687, EC 2.3.2.2). Catalysed by gamma-glutamyltranspeptidase / glutathione hydrolase: ywrD (MPHLCCUG_01331).
L-Alanine <=> Pyruvate. L-Alanine + NAD+ + H2O <=> Pyruvate + Ammonia + NADH + H+ (R00396, EC 1.4.1.1). Catalysed by alanine dehydrogenase: ald_6 (MPHLCCUG_03176).
3-Sulfino-L-alanine => Hypotaurine. 3-Sulfino-L-alanine <=> Hypotaurine + CO2 (R02466, EC 4.1.1.15). Catalysed by glutamate decarboxylase: gadB.

Modules complete in this genome:
Phosphate acetyltransferase-acetate kinase pathway, acetyl-CoA => acetate (M00579)
